Streptomycin biosynthesis - Luteolibacter luteus
KEGG pathway luo00521
Organism: Luteolibacter luteus (Prokaryotes > Bacteria > Verrucomicrobiota > Luteolibacter)
Derived from the reference map by orthology, which does not show that the pathway is active here.
Class: Metabolism > Biosynthesis of other secondary metabolites

Streptomycin is an aminocyclitol-aminoglycoside antibiotic produced by Streptomyces griseus. Streptomycin consists of aminocyclitol (streptidine), 6-deoxyhexose (streptose), and N-methyl-L-glucosamine moieties, which are formed by independent biosynthetic pathways. All of the moieties are derived from D-glucose. The streptidine moiety is synthesized via myo-inositol, which is then oxidized at C-1 and transaminated to give scyllo-inosamine. After phosphorylation, the compound is transamidinated by arginine. The same procedure is repeated at the C-3 position. The streptose moiety is made from D-glucose via a dTDP-glucose pathway. The exact biosynthetic route for the N-methyl-L-glucosamine moiety is unknown, though the biosynthetic gene cluster have been proposed.

## dTDP-L-Rha biosynthesis, Glc-1P => dTDP-L-Rha (module M00793, partly present)
1. D-Glucose 1-phosphate => dTDP-glucose. dTTP + D-Glucose 1-phosphate <=> Diphosphate + dTDP-glucose (R02328, EC 2.7.7.24). Catalysed by glucose-1-phosphate thymidylyltransferase: rfbA (HHL09_15205).
2. dTDP-glucose => dTDP-4-oxo-6-deoxy-D-glucose. dTDP-glucose <=> dTDP-4-oxo-6-deoxy-D-glucose + H2O (R06513, EC 4.2.1.46). Catalysed by dTDP-glucose 4,6-dehydratase: HHL09_14515, rfbB (HHL09_15200).
3. dTDP-4-oxo-6-deoxy-D-glucose => dTDP-4-dehydro-beta-L-rhamnose. Reaction R06514. No gene is listed for this step.
4. dTDP-4-dehydro-beta-L-rhamnose => dTDP-L-rhamnose. dTDP-L-rhamnose + NADP+ <=> dTDP-4-dehydro-beta-L-rhamnose + NADPH + H+ (R02777, EC 1.1.1.133). Catalysed by dTDP-4-dehydrorhamnose reductase: HHL09_11895, HHL09_15195.

## Further reactions
D-Glucose 1-phosphate <=> D-Glucose 6-phosphate (R08639, EC 5.4.2.2). Catalysed by phosphoglucomutase: HHL09_25500.
1D-myo-Inositol 3-phosphate => myo-Inositol. 1D-myo-Inositol 3-phosphate + H2O <=> myo-Inositol + Orthophosphate (R01187, EC 3.1.3.25). Catalysed by myo-inositol-1(or 4)-monophosphatase: HHL09_16480.
D-Glucose => D-Glucose 6-phosphate. ATP + D-Glucose <=> ADP + D-Glucose 6-phosphate (R00299, EC 2.7.1.2). Catalysed by glucokinase: HHL09_03570.
